MapMan bin: Vesicle trafficking > endocytic trafficking > ESCRT-mediated sorting > ESCRT-I complex
Species: Oropetium thomaeum
Database: MapMan bin assignment (PLAZA 5.0)
Identifier: 22.4.1.1
Parent bin: Vesicle trafficking > endocytic trafficking > ESCRT-mediated sorting
Child terms with annotated genes: Vesicle trafficking > endocytic trafficking > ESCRT-mediated sorting > ESCRT-I complex > component VPS23 (1); Vesicle trafficking > endocytic trafficking > ESCRT-mediated sorting > ESCRT-I complex > component VPS28 (1); Vesicle trafficking > endocytic trafficking > ESCRT-mediated sorting > ESCRT-I complex > component VPS37 (1); Vesicle trafficking > endocytic trafficking > ESCRT-mediated sorting > ESCRT-I complex > auxiliary VPS23-interacting component SH3P2 (2)

Vesicle trafficking > endocytic trafficking > ESCRT-mediated sorting > ESCRT-I complex > component VPS23 (1):
Ot_Chr1_g26409

Vesicle trafficking > endocytic trafficking > ESCRT-mediated sorting > ESCRT-I complex > component VPS28 (1):
Ot_Chr3_g12722

Vesicle trafficking > endocytic trafficking > ESCRT-mediated sorting > ESCRT-I complex > component VPS37 (1):
Ot_Chr4_g00315

Vesicle trafficking > endocytic trafficking > ESCRT-mediated sorting > ESCRT-I complex > auxiliary VPS23-interacting component SH3P2 (2):
Ot_Chr1_g21607 Ot_Chr6_g12236
